KDO(2)-lipid A biosynthesis in Sphingobium wenxiniae

Class: Glycolipid biosynthesis. Proteins placed by automatic annotation (unreviewed entries).

Other members. Genes: acpP (ATN00_11845, A0A0S3EZN7), acpP (IQ35_01146, A0A562KL06)
